Organism: Eucalyptus grandis
Source: MapMan bin assignment (PLAZA 5.0)

Alanine (1):
LOC104419532

Acids (18):
LOC104457191 LOC104451563 LOC104434221 LOC104451573 Eucgr.H02826 LOC104419810 LOC104428082 Eucgr.C02488 LOC104450608 Eucgr.A00052 LOC104414420 LOC104447807 LOC104426156 Eucgr.H02825 LOC104418416 LOC104416854 LOC104424989 Eucgr.G01131

MapMan bin: Amino acid metabolism > biosynthesis > pyruvate family
Identifier: 4.1.3
Parent bin: Amino acid metabolism > biosynthesis
Child terms with annotated genes: Amino acid metabolism > biosynthesis > pyruvate family > alanine (1); Amino acid metabolism > biosynthesis > pyruvate family > pyruvate-derived amino acids (18)
